Heparin biosynthesis in Danaus chrysippus

Class: Glycan metabolism. Proteins placed by automatic annotation (unreviewed entries).

Member: heparosan-N-sulfate-glucuronate 5-epimerase (EC 5.1.3.17). Genes: DCHRY22_LOCUS16202 (A0A8J2RKN2)
  [heparosan-N-sulfate](n) = [heparan-N-sulfate](n) [RHEA:20197]
Other members. Genes: DCHRY22_LOCUS2251 (A0A8J2QE20)
